Bile acid biosynthesis in Tetraodon nigroviridis

Class: Lipid metabolism. Proteins placed by automatic annotation (unreviewed entries).

Other members. Genes: ENSTNIG00000018143.1 (H3DLB1)
